Organism: Lotus japonicus
Source: MapMan bin assignment (PLAZA 5.0)

Genes assigned to this bin (8):
Lj3g0007547, Lj4g0017051, Lj1g0014445, Lj4g0007511, Lj3g0009887, Lj3g0014464, Lj3g0023665, Lj2g0008626

MapMan bin: Protein homeostasis > proteolysis > serine-type peptidase activities > S28-class serine carboxypeptidase
Identifier: 19.4.2.7
Parent bin: Protein homeostasis > proteolysis > serine-type peptidase activities
